Target: A0A8I6G8N1
Organism: Rattus norvegicus (translated from human by orthology)
Identifier: A0A8I6G8N1

Regulation collected from pathway and interaction resources:
A0A0G2JSI8 regulates transcription of A0A8I6G8N1 [HTRIdb; PMID 20610535]
Foxp3 regulates transcription of A0A8I6G8N1 [HTRIdb; PMID 20554955]
Binding partners, no direction known: Pinx1 [HuRI, IntAct; PMID 21900206, 32296183]; Siral2 [HuRI, IntAct; PMID 25416956, 32296183]